Methylglyoxal degradation in Turnix velox

Class: Secondary metabolite metabolism. Proteins placed by automatic annotation (unreviewed entries).

Sub-pathway: (R)-lactate from methylglyoxal
Step 1 of 2: lactoylglutathione lyase (EC 4.4.1.5). Genes: Glo1 (TURVEL_R10100, A0A7L3LWS0)
  (R)-S-lactoylglutathione = methylglyoxal + glutathione [RHEA:19069]
